Adenosylcobalamin biosynthesis in Azohydromonas caseinilytica

Class: Cofactor biosynthesis. Proteins placed by automatic annotation (unreviewed entries).

Sub-pathway: cob(II)yrinate a,c-diamide from precorrin-2 (aerobic route)
Step 1 of 10: precorrin-2 C(20)-methyltransferase (EC 2.1.1.130). Genes: cobI (HHL10_13580, A0A848FAV6)
  precorrin-2 + S-adenosyl-L-methionine = precorrin-3A + S-adenosyl-L-homocysteine + H(+) [RHEA:16841]

Sub-pathway: cob(II)yrinate a,c-diamide from sirohydrochlorin (anaerobic route)
Step 6 of 10: cobalt-precorrin-5B (C(1))-methyltransferase (EC 2.1.1.195). Genes: cbiD (HHL10_13570, A0A848F8X2)
  Co-precorrin-5B + S-adenosyl-L-methionine = Co-precorrin-6A + S-adenosyl-L-homocysteine [RHEA:26285]
Step 10 of 10: cobyrinate a,c-diamide synthase (glutamine-hydrolyzing) (EC 6.3.5.11). Genes: cbiA (HHL10_13545, A0A848FC50)
  cob(II)yrinate + 2 L-glutamine + 2 ATP + 2 H2O = cob(II)yrinate a,c diamide + 2 L-glutamate + 2 ADP + 2 phosphate + 2 H(+) [RHEA:26289]

Sub-pathway: adenosylcobalamin from cob(II)yrinate a,c-diamide
Step 2 of 7: corrinoid adenosyltransferase (EC 2.5.1.17). Genes: cobO (HHL10_13610, A0A848F9J9)
  2 cob(II)alamin + reduced [electron-transfer flavoprotein] + 2 ATP = 2 adenosylcob(III)alamin + 2 triphosphate + oxidized [electron-transfer flavoprotein] + 3 H(+) [RHEA:28671]
  2 cob(II)yrinate a,c diamide + reduced [electron-transfer flavoprotein] + 2 ATP = 2 adenosylcob(III)yrinate a,c-diamide + 2 triphosphate + oxidized [electron-transfer flavoprotein] + 3 H(+) [RHEA:11528]
Step 5 of 7: adenosylcobinamide-phosphate guanylyltransferase (EC 2.7.7.62); adenosylcobinamide kinase (EC 2.7.1.156). Genes: cobU (HHL10_13525, A0A848FB62)
  adenosylcob(III)inamide phosphate + GTP + H(+) = adenosylcob(III)inamide-GDP + diphosphate [RHEA:22712]
  adenosylcob(III)inamide + GTP = adenosylcob(III)inamide phosphate + GDP + H(+) [RHEA:15765]
  adenosylcob(III)inamide + ATP = adenosylcob(III)inamide phosphate + ADP + H(+) [RHEA:15769]
Step 7 of 7: adenosylcobinamide-GDP ribazoletransferase (EC 2.7.8.26). Genes: cobS (HHL10_13630, A0A848FAW6)
  alpha-ribazole + adenosylcob(III)inamide-GDP = adenosylcob(III)alamin + GMP + H(+) [RHEA:16049]
  alpha-ribazole 5'-phosphate + adenosylcob(III)inamide-GDP = adenosylcob(III)alamin 5'-phosphate + GMP + H(+) [RHEA:23560]

Not placed at a step:
Other members. Genes: cobD (HHL10_04005, A0A848F635), cobQ (HHL10_18255, A0A848F9T7), cbiE (HHL10_13575, A0A848FB76), cobJ (HHL10_13595, A0A848FC60), HHL10_13565 (A0A848FCI1), cobD (HHL10_13615, A0A848FCJ0), cobM (HHL10_13555, A0A848FDK2)
